One subsystem of Photobacterium_sp__A22_bc66__testmultiplegenomes_RAST_fbamodel_SEED_model (TheMEMOLab/SalmonMicrobialGenomeAtlas_SMGA), a genome-scale metabolic model of Photobacterium sp.: 9 reactions and 9 genes.
The model file names no subsystems; reactions are grouped by the subsystem or pathway that their identifiers have in BiGG, VMH, KEGG or MetaCyc, so a group may be only a fragment of its pathway.

1. D ribulose 5 phosphate formate lyase L 3 4 dihydroxybutan 2 one 4 phosphate forming, EC 4.1.99.12
   D-Ribulose5-phosphate -> Formate + H+ + 3-4-dihydroxy-2-butanone4-phosphate  (cytosol_0)
   Genes: Photobacterium_sp._A22_bc66__testmultiplegenomes.RAST.CDS.3220 or Photobacterium_sp._A22_bc66__testmultiplegenomes.RAST.CDS.3785

2. 5 amino 6 D ribitylaminouracil butanedionetransferase, EC 2.5.1.78
   4--1-D-Ribitylamino-5-aminouracil + 3-4-dihydroxy-2-butanone4-phosphate -> 2 H2O + Phosphate + H+ + 6-7-Dimethyl-8--1-D-ribityllumazine  (cytosol_0)
   Genes: Photobacterium_sp._A22_bc66__testmultiplegenomes.RAST.CDS.3219

3. 6 7 Dimethyl 8 1 D ribityllumazine 6 7 dimethyl 8 1 D ribityllumazine 2 3 butanediyltransferase, EC 2.5.1.9
   H+ + 2 6-7-Dimethyl-8--1-D-ribityllumazine -> Riboflavin + 4--1-D-Ribitylamino-5-aminouracil  (cytosol_0)
   Genes: Photobacterium_sp._A22_bc66__testmultiplegenomes.RAST.CDS.1836 or Photobacterium_sp._A22_bc66__testmultiplegenomes.RAST.CDS.3221

4. ATP:riboflavin 5'-phosphotransferase, EC 2.7.1.26
   ATP + Riboflavin <-> ADP + FMN + H+  (cytosol_0)
   Genes: Photobacterium_sp._A22_bc66__testmultiplegenomes.RAST.CDS.3402

5. ATP:FMN adenylyltransferase, EC 2.7.7.2
   ATP + FMN -> PPi + FAD  (cytosol_0)
   Genes: Photobacterium_sp._A22_bc66__testmultiplegenomes.RAST.CDS.3402

6. GTP 7 8 8 9 dihydrolase diphosphate forming, EC 3.5.4.25
   3 H2O + GTP -> PPi + Formate + 3 H+ + 2,5-Diamino-6-(5'-phosphoribosylamino)-4-pyrimidineone  (cytosol_0)
   Genes: Photobacterium_sp._A22_bc66__testmultiplegenomes.RAST.CDS.3220 or Photobacterium_sp._A22_bc66__testmultiplegenomes.RAST.CDS.1945 or Photobacterium_sp._A22_bc66__testmultiplegenomes.RAST.CDS.4221

7. 2 5 Diamino 6 hydroxy 4 5 phosphoribosylamino pyrimidine 2 aminohydrolase, EC 3.5.4.26
   H2O + H+ + 2,5-Diamino-6-(5'-phosphoribosylamino)-4-pyrimidineone -> NH3 + 5-Amino-6--5-phosphoribosylaminouracil  (cytosol_0)
   Genes: Photobacterium_sp._A22_bc66__testmultiplegenomes.RAST.CDS.3222

8. 5-amino-6-(5-phosphoribitylamino)uracil:NADP+ 1'-oxidoreductase, EC 1.1.1.193
   NADP + 5-Amino-6--5-phosphoribitylaminouracil <-> NADPH + H+ + 5-Amino-6--5-phosphoribosylaminouracil  (cytosol_0)
   Genes: Photobacterium_sp._A22_bc66__testmultiplegenomes.RAST.CDS.3222

9. 2,5-diamino-6-ribitylamino-4(3H)-pyrimidinone 5'-phosphate deaminase, EC 3.5.4.-
   H2O + H+ + 2,5-diamino-6-ribitylamino-4(3H)-pyrimidinone 5'-phosphate -> NH3 + 5-Amino-6--5-phosphoribitylaminouracil  (cytosol_0)
   Genes: Photobacterium_sp._A22_bc66__testmultiplegenomes.RAST.CDS.3222

Genes: Photobacterium_sp._A22_bc66__testmultiplegenomes.RAST.CDS.3220, Photobacterium_sp._A22_bc66__testmultiplegenomes.RAST.CDS.3785, Photobacterium_sp._A22_bc66__testmultiplegenomes.RAST.CDS.3402, Photobacterium_sp._A22_bc66__testmultiplegenomes.RAST.CDS.1945, Photobacterium_sp._A22_bc66__testmultiplegenomes.RAST.CDS.4221, Photobacterium_sp._A22_bc66__testmultiplegenomes.RAST.CDS.3219, Photobacterium_sp._A22_bc66__testmultiplegenomes.RAST.CDS.1836, Photobacterium_sp._A22_bc66__testmultiplegenomes.RAST.CDS.3221, Photobacterium_sp._A22_bc66__testmultiplegenomes.RAST.CDS.3222

Subsystem: Riboflavin metabolism